A KEGG organism pathway
Organism: Bacillus aerophilus (Prokaryotes > Bacteria > Bacilli > Bacillus)
Genes are placed on KEGG's reference pathway by orthology. The organism may not use every step.

Reactions:
- 3-Hydroxy-3-(4-methylpent-3-en-1-yl)glutaryl-CoA => 7-Methyl-3-oxo-6-octenoyl-CoA. 3-Hydroxy-3-(4-methylpent-3-en-1-yl)glutaryl-CoA <=> 7-Methyl-3-oxo-6-octenoyl-CoA + Acetate (R08090, EC 4.1.3.4). Catalysed by hydroxymethylglutaryl-CoA lyase: BAE_16780.
- 7-Methyl-3-oxo-6-octenoyl-CoA => 5-Methylhex-4-enoyl-CoA. 7-Methyl-3-oxo-6-octenoyl-CoA + CoA <=> 5-Methylhex-4-enoyl-CoA + Acetyl-CoA (R08091, EC 2.3.1.16). Catalysed by acetyl-CoA acyltransferase: BAE_03295.
- 5-Methyl-3-oxo-4-hexenoyl-CoA => 3-Methylcrotonyl-CoA. 5-Methyl-3-oxo-4-hexenoyl-CoA + CoA <=> 3-Methylcrotonyl-CoA + Acetyl-CoA (R08095, EC 2.3.1.16). Catalysed by acetyl-CoA acyltransferase: BAE_03295.

This pathway is Pinene, camphor and geraniol degradation - Bacillus aerophilus.
KEGG pathway baer00907
Class: Metabolism > Metabolism of terpenoids and polyketides
